Organism: Caldanaerobius fijiensis DSM 17918. Proteins placed by automatic annotation (unreviewed entries).

Sub-pathway: CDP-diacylglycerol from sn-glycerol 3-phosphate
Step 3 of 3: phosphatidate cytidylyltransferase (EC 2.7.7.41). Genes: SAMN02746089_01028 (A0A1M4XIP4)
  a 1,2-diacyl-sn-glycero-3-phosphate + CTP + H(+) = a CDP-1,2-diacyl-sn-glycerol + diphosphate [RHEA:16229]

Pathway: CDP-diacylglycerol biosynthesis (phospholipid metabolism) in Caldanaerobius fijiensis DSM 17918.
